One subsystem of Gut microbiome atlas model msp_0640, a genome-scale metabolic model of unclassified Oscillibacter (metagenomic species pangenome msp_0640): 4 reactions.
The model file names no subsystems; reactions are grouped by the subsystem or pathway that their identifiers have in BiGG, VMH, KEGG or MetaCyc, so a group may be only a fragment of its pathway.

1. N-Formylanthranilate amidohydrolase, EC 3.5.1.9
   H2O + Formylanthranilate <=> Formate + H+ + Anthranilate  (cytosol)

2. N-Formyl-L-kynurenine amidohydrolase, EC 3.5.1.9
   H2O + N-Formylkynurenine <=> Formate + H+ + L-Kynurenine  (cytosol)

3. Aryl-formylamine amidohydrolase, EC 3.5.1.9
   H2O + 5-Hydroxy-N-formylkynurenine <=> Formate + H+ + 5-Hydroxykynurenine  (cytosol)

4. Indole-3-acetamide amidohydrolase, EC 3.5.1.4
   H2O + Indole-3-acetamide => NH3 + Indoleacetate  (cytosol)

Subsystem: Tryptophan metabolism